Pathway: Butanoate metabolism - Stigmatella aurantiaca
KEGG pathway sur00650
Organism: Stigmatella aurantiaca (Prokaryotes > Bacteria > Myxococcota > Stigmatella)
Projected from a reference pathway through KEGG orthologs, so not all of it need apply to this organism.
Class: Metabolism > Carbohydrate metabolism

[Ketone body biosynthesis, acetyl-CoA => acetoacetate/3-hydroxybutyrate/acetone (module M00088, partly present)]
Step 1: Acetyl-CoA <=> Acetoacetyl-CoA. 2 Acetyl-CoA <=> CoA + Acetoacetyl-CoA (R00238, EC 2.3.1.9). Catalysed by acetyl-CoA C-acetyltransferase: STAUR_2080, STAUR_4335.
Step 2: Acetoacetyl-CoA + Acetyl-CoA => (S)-3-Hydroxy-3-methylglutaryl-CoA. (S)-3-Hydroxy-3-methylglutaryl-CoA + CoA <=> Acetyl-CoA + H2O + Acetoacetyl-CoA (R01978, EC 2.3.3.10). Catalysed by hydroxymethylglutaryl-CoA synthase: mvaS (STAUR_8161).
Step 3: (S)-3-Hydroxy-3-methylglutaryl-CoA => Acetoacetate + Acetyl-CoA. (S)-3-Hydroxy-3-methylglutaryl-CoA <=> Acetyl-CoA + Acetoacetate (R01360, EC 4.1.3.4). Catalysed by hydroxymethylglutaryl-CoA lyase: STAUR_4250.
Step 4: Acetoacetate <=> (R)-3-Hydroxybutanoate. (R)-3-Hydroxybutanoate + NAD+ <=> Acetoacetate + NADH + H+ (R01361, EC 1.1.1.30). Catalysed by 3-hydroxybutyrate dehydrogenase: STAUR_4104.
Step 5: From the product of step 3: Acetoacetate => Acetone. Reaction R01366. No gene is listed for this step.

[GABA (gamma-Aminobutyrate) shunt (module M00027, partly present)]
Step 1: L-Glutamate => 4-Aminobutanoate. Reaction R00261. No gene is listed for this step.
Step 2: 4-Aminobutanoate <=> Succinate semialdehyde. 4-Aminobutanoate + 2-Oxoglutarate <=> Succinate semialdehyde + L-Glutamate (R01648, EC 2.6.1.19). Catalysed by 4-aminobutyrate aminotransferase: STAUR_1585, gabT (STAUR_3537).
Step 3: Succinate semialdehyde => Succinate. Succinate semialdehyde + NAD+ + H2O <=> Succinate + NADH + H+ (R00713, EC 1.2.1.16). Catalysed by succinate-semialdehyde dehydrogenase / glutarate-semialdehyde dehydrogenase: STAUR_7791. Alternatively: Succinate semialdehyde + NADP+ + H2O <=> Succinate + NADPH + H+ (R00714, EC 1.2.1.16, 1.2.1.79). Catalysed by succinate-semialdehyde dehydrogenase / glutarate-semialdehyde dehydrogenase: STAUR_7791.

[Further reactions]
Succinate <=> Fumarate. Quinone + Succinate <=> Hydroquinone + Fumarate (R02164, EC 1.3.5.1). Catalysed by succinate dehydrogenase flavoprotein subunit: sdhA (STAUR_4052); succinate dehydrogenase iron-sulfur subunit: sdhB (STAUR_4053); succinate dehydrogenase cytochrome b subunit: sdhC (STAUR_1634).
Pyruvate => (S)-2-Acetolactate. (S)-2-Acetolactate + CO2 <=> 2 Pyruvate (R00226, EC 2.2.1.6). Catalysed by acetolactate synthase I/II/III large subunit: alsS (STAUR_5347), ilvB (STAUR_6803); acetolactate synthase I/III small subunit: ilvN (STAUR_6804).
Butanoyl-CoA => Crotonoyl-CoA. Butanoyl-CoA + FAD <=> FADH2 + Crotonoyl-CoA (R01175, EC 1.3.8.1). Catalysed by butyryl-CoA dehydrogenase: STAUR_4348.
Crotonoyl-CoA <=> (S)-3-Hydroxybutanoyl-CoA. (S)-3-Hydroxybutanoyl-CoA <=> Crotonoyl-CoA + H2O (R03026, EC 4.2.1.150, 4.2.1.17). Catalysed by short-chain-enoyl-CoA hydratase: STAUR_4349; 3-hydroxyacyl-CoA dehydrogenase / enoyl-CoA hydratase / 3-hydroxybutyryl-CoA epimerase: fadJ (STAUR_6081).
(S)-3-Hydroxybutanoyl-CoA <=> Acetoacetyl-CoA. (S)-3-Hydroxybutanoyl-CoA + NAD+ <=> Acetoacetyl-CoA + NADH + H+ (R01975, EC 1.1.1.35). Catalysed by 3-hydroxyacyl-CoA dehydrogenase / enoyl-CoA hydratase / 3-hydroxybutyryl-CoA epimerase: fadJ; 3-hydroxyacyl-CoA dehydrogenase: STAUR_5907.
(S)-3-Hydroxybutanoyl-CoA <=> Acetoacetyl-CoA. (S)-3-Hydroxybutanoyl-CoA + NADP+ <=> Acetoacetyl-CoA + NADPH + H+ (R01976, EC 1.1.1.157). Catalysed by 3-hydroxybutyryl-CoA dehydrogenase: mmgB (STAUR_4350).
(S)-3-Hydroxybutanoyl-CoA <=> (R)-3-Hydroxybutanoyl-CoA (R03276, EC 5.1.2.3). Catalysed by 3-hydroxyacyl-CoA dehydrogenase / enoyl-CoA hydratase / 3-hydroxybutyryl-CoA epimerase: fadJ.
4-Hydroxybutanoic acid <=> Succinate semialdehyde. 4-Hydroxybutanoic acid + NAD+ <=> Succinate semialdehyde + NADH + H+ (R01644, EC 1.1.1.61). Catalysed by 4-hydroxybutyrate dehydrogenase: STAUR_6309.

[Other genes on the map]
gctA (STAUR_1341): Glutaconate CoA-transferase, subunit
STAUR_8158: Glutaconate CoA-transferase family, subunit
gctB (STAUR_1340): 3-oxoadipate CoA-transferase subunit
STAUR_8159: Glutaconate CoA-transferase family, subunit
STAUR_4334: 3-oxoacid CoA-transferase family, subunit
STAUR_4333: 3-oxoacid CoA-transferase family, subunit
